Polypeptide chain elongation in Rubellimicrobium rubrum

Class: Protein biosynthesis. Proteins placed by automatic annotation (unreviewed entries).

Other members. Genes: efp (FHG66_02375, A0A5C4N388), efp (FHG66_03150, A0A5C4N476)
